One subsystem of EMBL GEMs Saccharopolyspora spinosa NRRL 18395, a genome-scale metabolic model of Saccharopolyspora spinosa NRRL 18395: 3 reactions and 3 genes.
The model file names no subsystems; reactions are grouped by the subsystem or pathway that their identifiers have in BiGG, VMH, KEGG or MetaCyc, so a group may be only a fragment of its pathway.

1. HPA permease
   H+ [periplasm] + 3 Hydroxyphenylacetic acid [periplasm] -> H+ [cytosol] + 3 Hydroxyphenylacetic acid [cytosol]
   Genes: WP_010312945.1 or WP_083822124.1

2. HPA monooxygenase, EC 1.14.14.9
   H+ + NADH + O2 + 3 Hydroxyphenylacetic acid -> H2O + NAD+ + 3-4-Dihydroxyphenylacetate  (cytosol)

3. Phenylacetic acid transport via outer membrane porin
   Phenylacetic acid [extracellular space] <-> Phenylacetic acid [periplasm]
   Genes: WP_010694912.1

Genes: WP_010312945.1, WP_083822124.1, WP_010694912.1

Subsystem: Aromatic Acid Breakdown